Histidine metabolism in bacterium 336 3
Subsystem of EMBL GEMs bacterium 336 3, a genome-scale metabolic model of bacterium 336 3. It holds 14 reactions and 18 genes.
The model file names no subsystems; reactions are grouped by the subsystem or pathway that their identifiers have in BiGG, VMH, KEGG or MetaCyc, so a group may be only a fragment of its pathway.

- ATP + Alpha-D-Ribose 5-phosphate <=> AMP + H+ + 5-Phospho-alpha-D-ribose 1-diphosphate in the cytosol. Phosphoribosylpyrophosphate synthetase (EC 2.7.6.1), encoded by WP_054036237.1 or WP_054037608.1 or WP_054043319.1.
- ATP + 5-Phospho-alpha-D-ribose 1-diphosphate => Diphosphate + 1-(5-Phosphoribosyl)-ATP in the cytosol. ATP phosphoribosyltransferase (EC 2.4.2.17), encoded by WP_054036980.1.
- H2O + 1-(5-Phosphoribosyl)-ATP => H+ + Diphosphate + 1-(5-Phosphoribosyl)-AMP in the cytosol. Phosphoribosyl-ATP pyrophosphatase (EC 3.6.1.31), encoded by WP_054037152.1 or WP_054038189.1.
- H2O + 1-(5-Phosphoribosyl)-AMP => 1-(5-Phosphoribosyl)-5-[(5-phosphoribosylamino)methylideneamino]imidazole-4-carboxamide in the cytosol. Phosphoribosyl-AMP cyclohydrolase (EC 3.5.4.19), encoded by WP_054037152.1 or WP_054038189.1.
- 1-(5-Phosphoribosyl)-5-[(5-phosphoribosylamino)methylideneamino]imidazole-4-carboxamide <=> 5-[(5-phospho-1-deoxyribulos-1-ylamino)methylideneamino]-1-(5-phosphoribosyl)imidazole-4-carboxamide in the cytosol. 1-(5-phosphoribosyl)-5-[(5-phosphoribosylamino)methylideneamino)imidazole-4-carboxamide isomerase (EC 5.3.1.16), encoded by WP_054038981.1.
- L-Glutamine + 5-[(5-phospho-1-deoxyribulos-1-ylamino)methylideneamino]-1-(5-phosphoribosyl)imidazole-4-carboxamide => 5-Amino-1-(5-Phospho-D-ribosyl)imidazole-4-carboxamide + D-erythro-1-(Imidazol-4-yl)glycerol 3-phosphate + L-Glutamate + H+ in the cytosol. Imidazole-glycerol-3-phosphate synthase (EC 4.1.3.-), encoded by WP_054037869.1 or WP_082353831.1 or (WP_054037869.1 and WP_082353831.1) or (WP_054042808.1 and WP_082353831.1).
- D-erythro-1-(Imidazol-4-yl)glycerol 3-phosphate => H2O + 3-(Imidazol-4-yl)-2-oxopropyl phosphate in the cytosol. Imidazoleglycerol-phosphate dehydratase (EC 4.2.1.19), encoded by WP_054039710.1.
- L-Glutamate + 3-(Imidazol-4-yl)-2-oxopropyl phosphate => 2-Oxoglutarate + L-Histidinol phosphate in the cytosol. Histidinol-phosphate transaminase (EC 2.6.1.9), encoded by WP_054039559.1.
- H2O + L-Histidinol phosphate => L-Histidinol + Phosphate in the cytosol. Histidinol-phosphatase (EC 3.1.3.15), encoded by WP_054039710.1 or WP_054042097.1.
- H2O + L-Histidinol + 2 NAD+ => 3 H+ + L-Histidine + 2 NADH in the cytosol. Histidinol dehydrogenase (EC 1.1.1.23), encoded by WP_054038189.1.
- L-Histidine => Ammonium + Urocanate in the cytosol. Histidase r (EC 4.3.1.3), encoded by WP_054035825.1.
- H2O + Urocanate => 4-Imidazolone-5-propanoate in the cytosol. Urocanase (EC 4.2.1.49), encoded by WP_054042987.1.
- H2O + 4-Imidazolone-5-propanoate => H+ + N-Formimidoyl-L-glutamate in the cytosol. Imidazolonepropionase (EC 3.5.2.7), encoded by WP_054041611.1.
- H+ + H2O + N-Formimidoyl-L-glutamate => L-Glutamate + Formamide in the cytosol. Formimidoylglutamase (EC 3.5.3.8), encoded by WP_054040283.1 or WP_054042158.1.

Genes: WP_054036980.1, WP_054040283.1, WP_054042158.1, WP_054035825.1, WP_054038189.1, WP_054039710.1, WP_054042097.1, WP_054039559.1, WP_054037869.1, WP_082353831.1, WP_054042808.1, WP_054041611.1, WP_054037152.1, WP_054038981.1, WP_054036237.1, WP_054037608.1, WP_054043319.1, WP_054042987.1